AMP biosynthesis via salvage pathway in Leptospira santarosai str. MOR084

Class: Purine metabolism. Proteins placed by automatic annotation (unreviewed entries).

Sub-pathway: AMP from ADP
Step 1 of 1: adenylate kinase (EC 2.7.4.3). Genes: adk (LEP1GSC179_2028, A0A0E2BIV3)
  AMP + ATP = 2 ADP [RHEA:12973]

Sub-pathway: AMP from adenine
Step 1 of 1: adenine phosphoribosyltransferase (EC 2.4.2.7). Genes: apt (LEP1GSC179_0735, A0A0E2BB15)
  AMP + diphosphate = 5-phospho-alpha-D-ribose 1-diphosphate + adenine [RHEA:16609]
